# Carbapenem biosynthesis - Actimicrobium sp. CCC2.4
KEGG pathway actb00332
Organism: Actimicrobium sp. CCC2.4 (Prokaryotes > Bacteria > Betaproteobacteria > Actimicrobium)
Derived from the reference map by orthology, which does not show that the pathway is active here.
Class: Metabolism > Biosynthesis of other secondary metabolites

[Reactions]
L-Glutamate => L-Glutamyl 5-phosphate. ATP + L-Glutamate <=> ADP + L-Glutamyl 5-phosphate (R00239, EC 2.7.2.11). Catalysed by glutamate 5-kinase: proB (RHM62_04470).
L-Glutamyl 5-phosphate => L-Glutamate 5-semialdehyde. L-Glutamate 5-semialdehyde + Orthophosphate + NADP+ <=> L-Glutamyl 5-phosphate + NADPH + H+ (R03313, EC 1.2.1.41). Catalysed by glutamate-5-semialdehyde dehydrogenase: RHM62_03745.
